A KEGG organism pathway
Organism: Moritella yayanosii (Prokaryotes > Bacteria > other Gammaproteobacteria > Moritella)
Genes are placed on KEGG's reference pathway by orthology. The organism may not use every step.

Reaction sequence 1 (genes listed for only part of it)
(1) Sulfur-carrier protein => Adenylyl-[sulfur-carrier protein]. Reaction R07459. No gene is listed for this step.
(2) Adenylyl-[sulfur-carrier protein] => Thiocarboxy-[sulfur-carrier protein]. [Enzyme]-S-sulfanylcysteine + Adenylyl-[sulfur-carrier protein] + Reduced acceptor <=> AMP + Thiocarboxy-[sulfur-carrier protein] + [Enzyme]-cysteine + Acceptor (R07461, EC 2.8.1.4). Catalysed by tRNA uracil 4-sulfurtransferase: thiI (MORIYA_2379).
(3) New starting compound: L-Tyrosine => Iminoglycine. L-Tyrosine + S-Adenosyl-L-methionine + Reduced acceptor <=> Iminoglycine + 4-Cresol + 5'-Deoxyadenosine + L-Methionine + Acceptor (R10246, EC 4.1.99.19). Catalysed by 2-iminoacetate synthase: thiH (MORIYA_2738).
(4) 1-Deoxy-D-xylulose 5-phosphate + Iminoglycine + Thiocarboxy-[sulfur-carrier protein] => 2-[(2R,5Z)-2-Carboxy-4-methylthiazol-5(2H)-ylidene]ethyl phosphate. 1-Deoxy-D-xylulose 5-phosphate + Iminoglycine + Thiocarboxy-[sulfur-carrier protein] <=> 2-[(2R,5Z)-2-Carboxy-4-methylthiazol-5(2H)-ylidene]ethyl phosphate + Sulfur-carrier protein + 2 H2O (R10247, EC 2.8.1.10). Catalysed by thiazole synthase: thiG (MORIYA_2739).
(5) 2-[(2R,5Z)-2-Carboxy-4-methylthiazol-5(2H)-ylidene]ethyl phosphate => 2-(2-Carboxy-4-methylthiazol-5-yl)ethyl phosphate. Reaction R09977. No gene is listed for this step.
(6) New starting compound: Aminoimidazole ribotide => 4-Amino-2-methyl-5-(phosphooxymethyl)pyrimidine. Aminoimidazole ribotide + S-Adenosyl-L-methionine <=> 4-Amino-2-methyl-5-(phosphooxymethyl)pyrimidine + 5'-Deoxyadenosine + L-Methionine + Formate + CO (R03472, EC 4.1.99.17). Catalysed by phosphomethylpyrimidine synthase: thiC (MORIYA_2743).
(7) 4-Amino-2-methyl-5-(phosphooxymethyl)pyrimidine => 4-Amino-5-hydroxymethyl-2-methylpyrimidine diphosphate. ATP + 4-Amino-2-methyl-5-(phosphooxymethyl)pyrimidine <=> ADP + 4-Amino-5-hydroxymethyl-2-methylpyrimidine diphosphate (R04509, EC 2.7.4.7). Catalysed by hydroxymethylpyrimidine/phosphomethylpyrimidine kinase: thiD (MORIYA_0356); hydroxymethylpyrimidine kinase / phosphomethylpyrimidine kinase / thiamine-phosphate diphosphorylase: thiE (MORIYA_2742).
(8) 4-Amino-5-hydroxymethyl-2-methylpyrimidine diphosphate + 2-(2-Carboxy-4-methylthiazol-5-yl)ethyl phosphate => Thiamin monophosphate. 4-Amino-5-hydroxymethyl-2-methylpyrimidine diphosphate + 2-(2-Carboxy-4-methylthiazol-5-yl)ethyl phosphate <=> Thiamin monophosphate + Diphosphate + CO2 (R10712, EC 2.5.1.3). Catalysed by hydroxymethylpyrimidine kinase / phosphomethylpyrimidine kinase / thiamine-phosphate diphosphorylase: thiE.
(9) Thiamin monophosphate => Thiamin diphosphate. ATP + Thiamin monophosphate <=> ADP + Thiamin diphosphate (R00617, EC 2.7.4.16). Catalysed by thiamine-monophosphate kinase: thiL (MORIYA_3719).

Reaction sequence 2 (genes listed for only part of it)
(1) 5-(2-Hydroxyethyl)-4-methylthiazole => 4-Methyl-5-(2-phosphooxyethyl)thiazole. Reaction R04448. No gene is listed for this step.
(2) New starting compound: 4-Amino-5-hydroxymethyl-2-methylpyrimidine => 4-Amino-2-methyl-5-(phosphooxymethyl)pyrimidine. ATP + 4-Amino-5-hydroxymethyl-2-methylpyrimidine <=> ADP + 4-Amino-2-methyl-5-(phosphooxymethyl)pyrimidine (R03471, EC 2.7.1.49). Catalysed by hydroxymethylpyrimidine/phosphomethylpyrimidine kinase: thiD; hydroxymethylpyrimidine kinase / phosphomethylpyrimidine kinase / thiamine-phosphate diphosphorylase: thiE.
(3) 4-Amino-2-methyl-5-(phosphooxymethyl)pyrimidine => 4-Amino-5-hydroxymethyl-2-methylpyrimidine diphosphate. Reaction R04509 (thiD, thiE), as in step 7 of reaction sequence 1.
(4) 4-Amino-5-hydroxymethyl-2-methylpyrimidine diphosphate + 4-Methyl-5-(2-phosphooxyethyl)thiazole => Thiamin monophosphate. 4-Amino-5-hydroxymethyl-2-methylpyrimidine diphosphate + 4-Methyl-5-(2-phosphooxyethyl)thiazole <=> Diphosphate + Thiamin monophosphate (R03223, EC 2.5.1.3). Catalysed by hydroxymethylpyrimidine kinase / phosphomethylpyrimidine kinase / thiamine-phosphate diphosphorylase: thiE.

Further reactions
Thiamin monophosphate => Thiamine. Thiamin monophosphate + H2O <=> Thiamine + Orthophosphate (R02135, EC 3.1.3.1, 3.1.3.100). Catalysed by alkaline phosphatase: MORIYA_1135; ribosome biogenesis GTPase / thiamine phosphate phosphatase: rsgA (MORIYA_2575).
Thiamin diphosphate => Thiamin monophosphate. Thiamin diphosphate + H2O <=> Thiamin monophosphate + Orthophosphate (R00615, EC 3.6.1.-). Catalysed by ribosome biogenesis GTPase / thiamine phosphate phosphatase: rsgA.
Thiamin diphosphate => Thiamin triphosphate. Thiamin diphosphate + ADP <=> Thiamin triphosphate + AMP (R11319, EC 2.7.4.3). Catalysed by adenylate kinase: adk (MORIYA_0292).
Thiamine => 4-Amino-5-hydroxymethyl-2-methylpyrimidine + 5-(2-Hydroxyethyl)-4-methylthiazole. Thiamine + H2O <=> 4-Amino-5-hydroxymethyl-2-methylpyrimidine + 5-(2-Hydroxyethyl)-4-methylthiazole + H+ (R02133, EC 3.5.99.2). Catalysed by thiaminase (transcriptional activator TenA): MORIYA_0352.
Thiamine => Thiamin monophosphate. ATP + Thiamine <=> ADP + Thiamin monophosphate (R02134, EC 2.7.1.89). Catalysed by thiamine kinase: MORIYA_0109.
4-Amino-5-aminomethyl-2-methylpyrimidine => 4-Amino-5-hydroxymethyl-2-methylpyrimidine. 4-Amino-5-aminomethyl-2-methylpyrimidine + H2O <=> 4-Amino-5-hydroxymethyl-2-methylpyrimidine + Ammonia (R09993, EC 3.5.99.2). Catalysed by thiaminase (transcriptional activator TenA): MORIYA_0352.
D-Glyceraldehyde 3-phosphate + Pyruvate => 1-Deoxy-D-xylulose 5-phosphate. Pyruvate + D-Glyceraldehyde 3-phosphate <=> 1-Deoxy-D-xylulose 5-phosphate + CO2 (R05636, EC 2.2.1.7). Catalysed by 1-deoxy-D-xylulose-5-phosphate synthase: dxs (MORIYA_3722).
[Enzyme]-cysteine + L-Cysteine => [Enzyme]-S-sulfanylcysteine. [Enzyme]-cysteine + L-Cysteine <=> [Enzyme]-S-sulfanylcysteine + L-Alanine (R07460, EC 2.8.1.7). Catalysed by cysteine desulfurase: iscS (MORIYA_2276).

Compounds on the reference map, across all species
NAD+; Pyridoxal phosphate; Pyruvate; Glycine; Thiamin diphosphate; L-Tyrosine; L-Cysteine; D-Glyceraldehyde 3-phosphate; Thiamine; Thiamin monophosphate; 4-Amino-5-hydroxymethyl-2-methylpyrimidine; Thiamine acetic acid; Thiamin triphosphate; Aminoimidazole ribotide; 5-(2-Hydroxyethyl)-4-methylthiazole; 4-Methyl-5-(2-phosphooxyethyl)thiazole; 4-Amino-2-methyl-5-(phosphooxymethyl)pyrimidine; 4-Amino-5-hydroxymethyl-2-methylpyrimidine diphosphate; Thiamine aldehyde; 1-Deoxy-D-xylulose 5-phosphate; Iminoglycine; Sulfur-carrier protein; [Enzyme]-cysteine; [Enzyme]-S-sulfanylcysteine; Adenylyl-[sulfur-carrier protein]; Thiocarboxy-[sulfur-carrier protein]; N-Formyl-4-amino-5-aminomethyl-2-methylpyrimidine; 2-[(2R,5Z)-2-Carboxy-4-methylthiazol-5(2H)-ylidene]ethyl phosphate; 2-(2-Carboxy-4-methylthiazol-5-yl)ethyl phosphate; 4-Amino-5-aminomethyl-2-methylpyrimidine; ADP-5-ethyl-4-methylthiazole-2-carboxylate

The pathway described above: Thiamine metabolism - Moritella yayanosii
KEGG pathway mya00730
Class: Metabolism > Metabolism of cofactors and vitamins

Related pathways
Glycolysis / Gluconeogenesis; Purine metabolism; Glycine, serine and threonine metabolism; Cysteine and methionine metabolism; Phenylalanine, tyrosine and tryptophan biosynthesis; Vitamin B6 metabolism
